Pentose and glucuronate interconversions in Vulcanisaeta moutnovskia 768-28
Subsystem of KBase model GCF_000190315.1, a genome-scale metabolic model of Vulcanisaeta moutnovskia 768-28. It holds 4 reactions and 4 genes.
The model file names no subsystems; reactions are grouped by the subsystem or pathway that their identifiers have in BiGG, VMH, KEGG or MetaCyc, so a group may be only a fragment of its pathway.

1. UTP:alpha-D-glucose-1-phosphate uridylyltransferase, EC 2.7.7.9
   UTP + Glucose-1-phosphate <-> PPi + UDP-glucose  (cytosol)
   Genes: VMUT_RS06255

2. 2,5-dioxopentanoate:NADP+ 5-oxidoreductase, EC 1.2.1.26, 1.2.1.3
   H2O + NADP + 2,5-Dioxopentanoate -> NADPH + 2-Oxoglutarate + 2 H+  (cytosol)
   Genes: VMUT_RS06415

3. D-altronate hydro-lyase (2-dehydro-3-deoxy-D-gluconate-forming), EC 4.2.1.7
   D-Altronate -> H2O + 2-keto-3-deoxygluconate  (cytosol)
   Genes: VMUT_RS06495

4. D-mannonate hydro-lyase, EC 4.2.1.8
   D-Mannonate -> H2O + 2-keto-3-deoxygluconate  (cytosol)
   Genes: VMUT_RS06420